Cholesterol biosynthesis I

Organism: Quercus lobata
Source: Plant Reactome R-QLO-1119559; GO: obsolete cholesterol biosynthetic process via lathosterol (GO:0033490)

Inferred computationally, by protein orthology, from the curated rice pathway; names of forms and residue numbers follow that pathway's proteins.

Parent pathway: Fatty acid and lipid metabolism

Steps, following the curated links (steps without a link are placed after those that make their inputs):

1. 4,4-dimethyl-5alpha-cholesta-8,24-dien-3-beta-ol+NAD(P)H+O2->4alpha-hydroxymethyl-4beta-methyl-5alpha-cholesta-8,24-dien-3beta-ol+NAD(P)++H2O
Inputs: 4,4-dimethyl-5alpha-cholesta-8,24-dien-3-beta-ol + NAD(P)H + O2
Outputs: 4alpha-hydroxymethyl-4beta-methyl-5alpha-cholesta-8,24-dien-3beta-ol + NAD(P)+ + H2O
Location: cytosol
Where:
  NAD(P)H = any of NADH, NADPH
  NAD(P)+ = any of NAD+, NADP+
Followed by: step 2

2. 4alpha-hydroxymethyl-4beta-methyl-5alpha-cholesta-8,24-dien-3beta-ol+NAD(P)H+O2->4alpha-formyl-4beta-methyl-5alpha-cholesta-8,24-dien-3beta-ol+NAD(P)++H2O
Inputs: 4alpha-hydroxymethyl-4beta-methyl-5alpha-cholesta-8,24-dien-3beta-ol + O2 + NAD(P)H
Outputs: 4alpha-formyl-4beta-methyl-5alpha-cholesta-8,24-dien-3beta-ol + NAD(P)+ + 2 H2O
Location: cytosol
Followed by: step 3

3. 4alpha-formyl-4beta-methyl-5alpha-cholesta-8,24-dien-3beta-ol+NAD(P)H+O2->4alpha-carboxy-4beta-methyl-5alpha-cholesta-8,24-dien-3beta-ol+NAD(P)++H2O
Inputs: 4alpha-formyl-4beta-methyl-5alpha-cholesta-8,24-dien-3beta-ol + NAD(P)H + O2
Outputs: 4alpha-carboxy-4beta-methyl-5alpha-cholesta-8,24-dien-3beta-ol + NAD(P)+ + H2O
Location: cytosol
Catalyst: QL01p028015, C-4 methylsterol oxidase activity (EC 1.14.18.9)

4. 4-alpha-methyl zymosterol+NAD(P)H+O2->4alpha-hydroxymethyl-5alpha-cholesta-8,24-dien-3beta-ol+NAD(P)++H2O
Inputs: 4-alpha-methyl zymosterol + NAD(P)H + O2
Outputs: 4alpha-hydroxymethyl-5alpha-cholesta-8,24-dien-3beta-ol + NAD(P)+ + H2O
Location: cytosol
Followed by: step 5

5. 4alpha-hydroxymethyl-5alpha-cholesta-8,24-dien-3beta-ol+NAD(P)H+O2->4alpha-formyl-5alpha-cholesta-8,24-dien-3beta-ol+NAD(P)++H2O
Inputs: 4alpha-hydroxymethyl-5alpha-cholesta-8,24-dien-3beta-ol + NAD(P)H + O2
Outputs: 4alpha-formyl-5alpha-cholesta-8,24-dien-3beta-ol + NAD(P)+ + 2 H2O
Location: cytosol
Followed by: step 6

6. 4alpha-formyl-5alpha-cholesta-8,24-dien-3beta-ol+NAD(P)H+O2->4alpha-carboxy-5alpha-cholesta-8,24-dien-3beta-ol+NAD(P)++H2O
Inputs: 4alpha-formyl-5alpha-cholesta-8,24-dien-3beta-ol + NAD(P)H + O2
Outputs: 4alpha-carboxy-5alpha-cholesta-8,24-dien-3beta-ol + NAD(P)+ + H2O
Location: cytosol

7. Farnesyl-diphosphate farnesyltransferase
Inputs: FAPP
Outputs: PPi + PSQPP
Location: cytosol
Catalyst: LOC115968189, obsolete farnesyl-diphosphate farnesyltransferase activity (EC 2.5.1.21)
Where:
  FAPP = 2-trans,6-trans-farnesyl diphosphate(3-)
  PSQPP = presqualene diphosphate
Followed by: step 8

8. presqualene diphosphate+NAD(P)H->squalene+NAD(P)++diphosphate
Inputs: PSQPP + NAD(P)H
Outputs: SQNE + NAD(P)+ + PPi
Location: cytosol
Catalyst: LOC115968189, obsolete farnesyl-diphosphate farnesyltransferase activity (EC 2.5.1.21)
Where:
  SQNE = squalene

9. zymosterol->5alpha-cholesta-7,24-dien-3beta-ol
Inputs: ZSOL
Outputs: 5alpha-cholesta-7,24-dien-3beta-ol
Location: cytosol
Catalyst: HYD1, cholestenol delta-isomerase activity (EC 5.3.3.5)
Where:
  ZSOL = zymosterol

Members (3): HYD1, LOC115968189, QL01p028015